DTTP biosynthesis in Amycolatopsis panacis

Class: Pyrimidine metabolism. Proteins placed by automatic annotation (unreviewed entries).

Member: thymidylate synthase (FAD) (EC 2.1.1.148). Genes: thyX (D5S19_25240, A0A419HTG0)
  dUMP + (6R)-5,10-methylene-5,6,7,8-tetrahydrofolate + NADPH + H(+) = dTMP + (6S)-5,6,7,8-tetrahydrofolate + NADP(+) [RHEA:29043]
